MapMan bin: Lipid metabolism > galactolipid and sulfolipid biosynthesis > galactolipid galactosyltransferase (SFR2)
Species: Brassica oleracea
Database: MapMan bin assignment (PLAZA 5.0)
Identifier: 5.3.4
Parent bin: Lipid metabolism > galactolipid and sulfolipid biosynthesis

Genes assigned to this bin (2):
- BolC1t05608H
- BolC5t34731H
